A KEGG organism pathway
Organism: Achromobacter deleyi (Prokaryotes > Bacteria > Betaproteobacteria > Achromobacter)
Genes are placed on KEGG's reference pathway by orthology. The organism may not use every step.

[Genes]
HLG70_19450: TolC family outer membrane protein [K12340]
HLG70_18615: type III secretion protein [K03221]
HLG70_18510: type III secretion protein [K04056]
HLG70_18590: hypothetical protein [K04059]
sctC (HLG70_18470): type III secretion system outer membrane ring subunit SctC [K03219]
sctW (HLG70_18580): type III secretion system gatekeeper subunit SctW [K04058]
sctJ (HLG70_18530): type III secretion inner membrane ring lipoprotein SctJ [K03222]
sctR (HLG70_18495): type III secretion system export apparatus subunit SctR [K03226]
sctS (HLG70_18490): type III secretion system export apparatus subunit SctS [K03227]
sctT (HLG70_18485): type III secretion system export apparatus subunit SctT [K03228]
sctU (HLG70_18480): type III secretion system export apparatus subunit SctU [K03229]
sctV (HLG70_18600): type III secretion system export apparatus subunit SctV [K03230]
sctN (HLG70_18515): type III secretion system ATPase SctN [K03224; EC 7.4.2.8]
sctQ (HLG70_18500): type III secretion system cytoplasmic ring protein SctQ [K03225]
HLG70_18520: HrpE/YscL family type III secretion apparatus protein [K03223]
gspD (HLG70_10705): type II secretion system secretin GspD [K02453]
HLG70_10650: general secretion pathway protein GspC [K02452]
gspF (HLG70_10710): type II secretion system inner membrane protein GspF [K02455]
gspG (HLG70_10660): type II secretion system major pseudopilin GspG [K02456]
gspH (HLG70_10665): type II secretion system minor pseudopilin GspH [K02457]
gspI (HLG70_10670): type II secretion system minor pseudopilin GspI [K02458]
HLG70_10675: prepilin-type N-terminal cleavage/methylation domain-containing protein [K02459]
gspK (HLG70_10680): type II secretion system minor pseudopilin GspK [K02460]
HLG70_10685: general secretion pathway protein GspL [K02461]
HLG70_10690: type II secretion system protein M [K02462]
gspE (HLG70_10700): type II secretion system ATPase GspE [K02454; EC 7.4.2.8]
secD (HLG70_28095): protein translocase subunit SecD [K03072]
secF (HLG70_28090): protein translocase subunit SecF [K03074]
secE (HLG70_21900): preprotein translocase subunit SecE [K03073]
secG (HLG70_16160): preprotein translocase subunit SecG [K03075]
secY (HLG70_22155): preprotein translocase subunit SecY [K03076]
yajC (HLG70_28100): preprotein translocase subunit YajC [K03210]
yidC (HLG70_21665): membrane protein insertase YidC [K03217]
secA (HLG70_17875): preprotein translocase subunit SecA [K03070; EC 7.4.2.8]
ftsY (HLG70_26170): signal recognition particle-docking protein FtsY [K03110]
secB (HLG70_23490): protein-export chaperone SecB [K03071]
ffh (HLG70_24780): signal recognition particle protein [K03106; EC 3.6.5.4]
tatA (HLG70_20880): Sec-independent protein translocase subunit TatA [K03116]
tatB (HLG70_20885): twin-arginine translocase subunit TatB [K03117]
tatC (HLG70_20890): twin-arginine translocase subunit TatC [K03118]
virB5 (HLG70_24590): P-type DNA transfer protein VirB5 [K03200]
HLG70_24575: type IV secretion system protein [K03201]
HLG70_16245: VWA domain-containing protein [K11912; EC 2.7.11.1]

The pathway described above: Bacterial secretion system - Achromobacter deleyi
KEGG pathway ady03070
Class: Environmental Information Processing > Membrane transport
